Solute transport > channels > mechanosensitive ion channel (MSL)
Actinidia chinensis, MapMan bin assignment (PLAZA 5.0)

Identifier: 24.3.5
Parent bin: Solute transport > channels

Genes assigned to this bin (14):
Actinidia25698, Actinidia27566, Actinidia32027, Actinidia18541, Actinidia15467, Actinidia24620, Actinidia38467, Actinidia30201, Actinidia17022, Actinidia39677, Actinidia29919, Actinidia29623, Actinidia03542, Actinidia25309
